(S)-allantoin degradation in Parambassis ranga

Class: Nitrogen metabolism. Proteins placed by automatic annotation (unreviewed entries).

Sub-pathway: allantoate from (S)-allantoin
Step 1 of 1: allantoinase (EC 3.5.2.5). Genes: LOC114435139 (A0A6P7I7A5)
  (S)-allantoin + H2O = allantoate + H(+) [RHEA:17029]
